DTDP-L-rhamnose biosynthesis in Antarcticibacterium flavum

Class: Carbohydrate biosynthesis. Proteins placed by automatic annotation (unreviewed entries).

Member: dTDP-4-dehydrorhamnose 3,5-epimerase (EC 5.1.3.13). Genes: rfbC (FHG64_09445, A0A5B7X4Q3)
  dTDP-4-dehydro-6-deoxy-alpha-D-glucose = dTDP-4-dehydro-beta-L-rhamnose [RHEA:16969]
Member: dTDP-4-dehydrorhamnose reductase (EC 1.1.1.133). Genes: FHG64_00175 (A0A5B7WXS8), rfbD (FHG64_09440, A0A5B7X4D0)
  dTDP-beta-L-rhamnose + NADP(+) = dTDP-4-dehydro-beta-L-rhamnose + NADPH + H(+) [RHEA:21796]
